Organism: Wigglesworthia glossinidia endosymbiont of Glossina morsitans, genome GCF_000247565.1 (Gammaproteobacteria); 6 of 8 orthologous groups of one pathway present.

- PlsB, Glycerol-3-phosphate O-acyltransferase (COG2937; EC 2.3.1.15): WIGMOR_RS03310 (WP_014354405.1, 787 aa)
  sn-glycerol 3-phosphate + an acyl-CoA = a 1-acyl-sn-glycero-3-phosphate + CoA
- PlsC, 1-acyl-sn-glycerol-3-phosphate acyltransferase (COG0204; EC 2.3.1.51): WIGMOR_RS01300 (WP_014354039.1, 243 aa)
  a 1-acyl-sn-glycero-3-phosphate + an acyl-CoA = a 1,2-diacyl-sn-glycero-3-phosphate + CoA
- Cls, Phosphatidylserine/phosphatidylglycerophosphate/cardiolipin synthase (COG1502; EC 2.7.8.8): WIGMOR_RS02005 (WP_041944167.1, 482 aa), WIGMOR_RS02145 (WP_014354197.1, 184 aa), WIGMOR_RS03580 (WP_236607846.1, 225 aa), WIGMOR_RS03585 (WP_236607847.1, 230 aa)
  a CDP-1,2-diacyl-sn-glycerol + L-serine = a 1,2-diacyl-sn-glycero-3-phospho-L-serine + CMP + H(+)
- Psd, Phosphatidylserine decarboxylase (COG0688; EC 4.1.1.65): WIGMOR_RS01665 (WP_236607855.1, 288 aa)
  a 1,2-diacyl-sn-glycero-3-phospho-L-serine + H(+) = a 1,2-diacyl-sn-glycero-3-phosphoethanolamine + CO2
- PgsA, Phosphatidylglycerophosphate synthase (COG0558; EC 2.7.8.5): WIGMOR_RS02285 (WP_014354224.1, 182 aa)
  a CDP-1,2-diacyl-sn-glycerol + sn-glycerol 3-phosphate = a 1,2-diacyl-sn-glycero-3-phospho-(1'-sn-glycero-3'-phosphate) + CMP + H(+)
- PgpA, Phosphatidylglycerophosphatase A (COG1267; EC 3.1.3.27): WIGMOR_RS01465 (WP_014354069.1, 157 aa)
  a 1,2-diacyl-sn-glycero-3-phospho-(1'-sn-glycero-3'-phosphate) + H2O = a 1,2-diacyl-sn-glycero-3-phospho-(1'-sn-glycerol) + phosphate
Not found in this genome: CdsA (COG0575), PgpB (COG0671)

Pathway or system: Phospholipid biosynthesis.
